Pathway: Basal cell carcinoma - Hipposideros armiger (great roundleaf bat)
KEGG pathway hai05217
Organism: Hipposideros armiger (great roundleaf bat) (Eukaryotes > Animals > Mammals > Chiroptera)
Genes are placed on KEGG's reference pathway by orthology. The organism may not use every step.
Class: Human Diseases > Cancer: specific types

[Interactions and regulation (reference wiring, genes placed by orthology)]
SHH inhibits PTCH1.
TP53 has lost its interaction with CDKN1A, GADD45G/GADD45A/GADD45B, BAX, BAK1, DDB2 and POLK.
SMO activates SUFU.
SUFU has lost its interaction with GLI1/GLI2/GLI3.
GLI1/GLI2/GLI3 induces expression of BMP2/BMP4, HHIP, GLI1, PTCH1/PTCH2 and WNT2 group (WNT2, WNT2B, WNT3A, WNT3, WNT4, WNT5B, WNT5A, WNT6, WNT7B, WNT7A, WNT8B, WNT8A, WNT9B, WNT9A, WNT10A, WNT10B, WNT11, WNT16, WNT1).
WNT2 group activates FZD2 group (FZD2, FZD3, FZD4, FZD5, FZD6, FZD7, FZD1, FZD9, FZD10).
FZD2 group activates DVL3/DVL1/DVL2.
DVL3/DVL1/DVL2 inhibits GSK3B.
GSK3B inhibits CTNNB1.
CTNNB1 activates TCF7 group (TCF7, TCF7L1, TCF7L2, LEF1).
KIF7 binds SUFU.

[Genes]
WNT2 (109389334): protein Wnt-2 [K00182]
WNT2B (109391554): protein Wnt-2b isoform X1 [K00182]
WNT3A (109377253): protein Wnt-3a [K00312]
WNT3 (109380253): proto-oncogene Wnt-3 isoform X1 [K00312]
WNT4 (109396735): protein Wnt-4 [K00408]
WNT5B (109388973): protein Wnt-5b [K00444]
WNT5A (109389090): protein Wnt-5a isoform X1 [K00444]
WNT6 (109380535): protein Wnt-6 isoform X1 [K00445]
WNT7B (109387605): protein Wnt-7b isoform X1 [K00572]
WNT7A (109390460): protein Wnt-7a isoform X1 [K00572]
WNT8B (109379609): protein Wnt-8b [K00714]
WNT8A (109392505): protein Wnt-8a isoform X1 [K00714]
WNT9B (109380276): protein Wnt-9b [K01064]
WNT9A (109392784): protein Wnt-9a isoform X1 [K01064]
WNT10A (109380555): protein Wnt-10a [K01357]
WNT10B (109393213): protein Wnt-10b [K01357]
WNT11 (109386296): protein Wnt-11 [K01384]
WNT16 (109371280): protein Wnt-16 [K01558]
APC2 (109390647): adenomatous polyposis coli protein 2 isoform X1 [K02085]
APC (109391522): adenomatous polyposis coli protein [K02085]
CTNNB1 (109377341): catenin beta-1 [K02105]
AXIN1 (109385980): axin-1 isoform X1 [K02157]
BAX (109391068): apoptosis regulator BAX [K02159]
FZD2 (109394953): frizzled-2 [K02235]
FZD3 (109379491): frizzled-3 isoform X1 [K02329]
DVL3 (109371312): segment polarity protein dishevelled homolog DVL-3 isoform X1 [K02353]
DVL1 (109391189): segment polarity protein dishevelled homolog DVL-1 isoform X1 [K02353]
DVL2 (109394615): segment polarity protein dishevelled homolog DVL-2 isoform X1 [K02353]
FZD4 (109383276): frizzled-4 [K02354]
FZD5 (109388314): frizzled-5 [K02375]
FZD6 (109376300): frizzled-6 [K02376]
FZD7 (109379180): frizzled-7 [K02432]
FZD1 (109395312): frizzled-1 [K02432]
TCF7 (109382635): transcription factor 7 isoform X1 [K02620]
FZD9 (109384984): frizzled-9 [K02842]
FZD10 (109396791): frizzled-10 [K02842]
GSK3B (109388396): glycogen synthase kinase-3 beta isoform X1 [K03083; EC 2.7.11.26]
WNT1 (109393219): proto-oncogene Wnt-1 [K03209]
POLK (109381899): DNA polymerase kappa [K03511; EC 2.7.7.7]
AXIN2 (109380327): axin-2 isoform X1 [K04385]
GADD45G (109374090): growth arrest and DNA damage-inducible protein GADD45 gamma [K04402]
GADD45A (109384926): growth arrest and DNA damage-inducible protein GADD45 alpha [K04402]
GADD45B (109390584): growth arrest and DNA damage-inducible protein GADD45 beta [K04402]
TP53 (109394672): cellular tumor antigen p53 isoform X1 [K04451]
TCF7L1 (109371340): transcription factor 7-like 1 isoform X1 [K04490]
TCF7L2 (109384898): transcription factor 7-like 2 isoform X1 [K04491]
LEF1 (109379461): lymphoid enhancer-binding factor 1 isoform X1 [K04492]
BMP4 (109384420): bone morphogenetic protein 4 [K04662]
PTCH1 (109396730): protein patched homolog 1 isoform X1 [K06225]
SMO (109384596): smoothened homolog [K06226]
SUFU (109379678): suppressor of fused [K06229]
GLI3 (109373346): transcriptional activator GLI3 [K06230]
HHIP (109393118): hedgehog-interacting protein isoform X1 [K06231]
CDKN1A (109395991): cyclin-dependent kinase inhibitor 1 [K06625]
DDB2 (109390202): DNA damage-binding protein 2 [K10140]
PTCH2 (109383434): patched 2 [K11101]
SHH (109391492): LOW QUALITY PROTEIN: sonic hedgehog protein [K11988]
BAK1 (109392454): bcl-2 homologous antagonist/killer isoform X1 [K14021]
GLI1 (109390708): zinc finger protein GLI1 [K16797]
GLI2 (109395871): zinc finger protein GLI2 [K16798]
KIF7 (109381437): kinesin family member 7 [K18806]
BMP2 (109383815): bone morphogenetic protein 2 isoform X1 [K21283]
